MapMan bin: Protein homeostasis > ubiquitin-proteasome system > ubiquitin-fold protein conjugation > UFM conjugation > UFM-ligase E3 protein
Species: Oryza sativa ssp. indica
Database: MapMan bin assignment (PLAZA 5.0)
Identifier: 19.2.2.6.4
Parent bin: Protein homeostasis > ubiquitin-proteasome system > ubiquitin-fold protein conjugation > UFM conjugation

Genes assigned to this bin (1):
- OsR498G0509610500.01
